Protoheme biosynthesis in Vibrio nigripulchritudo

Class: Porphyrin-containing compound metabolism. Proteins placed by automatic annotation (unreviewed entries).

Sub-pathway: protoheme from protoporphyrin-IX
Step 1 of 1: protoporphyrin ferrochelatase (EC 4.98.1.1); coproporphyrin ferrochelatase (EC 4.99.1.9). Genes: hemH (VIBNI_A2598, U4K091)
  heme b + 2 H(+) = protoporphyrin IX + Fe(2+) [RHEA:22584]
  Fe-coproporphyrin III + 2 H(+) = coproporphyrin III + Fe(2+) [RHEA:49572]

Not placed at a step:
Other members. Genes: VIBNI_A3774 (U4KFT3)
